L-leucine biosynthesis in Dietzia lutea

Class: Amino-acid biosynthesis. Proteins placed by automatic annotation (unreviewed entries).

Sub-pathway: L-leucine from 3-methyl-2-oxobutanoate
Step 1 of 4: 2-isopropylmalate synthase (EC 2.3.3.13). Genes: leuA (A6035_02340, A0A2S1R4I1)
  3-methyl-2-oxobutanoate + acetyl-CoA + H2O = (2S)-2-isopropylmalate + CoA + H(+) [RHEA:21524]
Step 2 of 4: 3-isopropylmalate dehydratase (EC 4.2.1.33). Genes: leuC (A6035_09085, A0A2S1R7M3), leuD (A6035_09080, A0A2S1R7M5)
  (2R,3S)-3-isopropylmalate = (2S)-2-isopropylmalate [RHEA:32287]
Step 3 of 4: 3-isopropylmalate dehydrogenase (EC 1.1.1.85). Genes: leuB (A6035_09155, A0A2S1R7N2)
  (2R,3S)-3-isopropylmalate + NAD(+) = 4-methyl-2-oxopentanoate + CO2 + NADH [RHEA:32271]
Step 4 of 4: branched-chain-amino-acid transaminase (EC 2.6.1.42). Genes: A6035_06215 (A0A2S1R6A5)
  L-leucine + 2-oxoglutarate = 4-methyl-2-oxopentanoate + L-glutamate [RHEA:18321]
  L-valine + 2-oxoglutarate = 3-methyl-2-oxobutanoate + L-glutamate [RHEA:24813]
  L-isoleucine + 2-oxoglutarate = (S)-3-methyl-2-oxopentanoate + L-glutamate [RHEA:24801]
